# Lysine biosynthesis - Lacticaseibacillus zeae
KEGG pathway lze00300
Organism: Lacticaseibacillus zeae (Prokaryotes > Bacteria > Bacilli > Lacticaseibacillus)
The steps and any description are KEGG's general ones. This genome's genes are matched to them by orthology.
Class: Metabolism > Amino acid metabolism

Lysine biosynthesis, acetyl-DAP pathway, aspartate => lysine (module M00525, complete in this genome):
1) L-Aspartate => 4-Phospho-L-aspartate. ATP + L-Aspartate <=> ADP + 4-Phospho-L-aspartate (R00480, EC 2.7.2.4). Catalysed by aspartate kinase: KG087_00485, KG087_10085.
2) 4-Phospho-L-aspartate => L-Aspartate 4-semialdehyde. L-Aspartate 4-semialdehyde + Orthophosphate + NADP+ <=> 4-Phospho-L-aspartate + NADPH + H+ (R02291, EC 1.2.1.11). Catalysed by aspartate-semialdehyde dehydrogenase: KG087_00495.
3) L-Aspartate 4-semialdehyde => (2S,4S)-4-Hydroxy-2,3,4,5-tetrahydrodipicolinate. L-Aspartate 4-semialdehyde + Pyruvate <=> (2S,4S)-4-Hydroxy-2,3,4,5-tetrahydrodipicolinate + H2O (R10147, EC 4.3.3.7). Catalysed by 4-hydroxy-tetrahydrodipicolinate synthase: dapA (KG087_00465).
4) (2S,4S)-4-Hydroxy-2,3,4,5-tetrahydrodipicolinate => 2,3,4,5-Tetrahydrodipicolinate. 2,3,4,5-Tetrahydrodipicolinate + NAD+ + H2O <=> (2S,4S)-4-Hydroxy-2,3,4,5-tetrahydrodipicolinate + NADH + H+ (R04198, EC 1.17.1.8). Catalysed by 4-hydroxy-tetrahydrodipicolinate reductase: KG087_00460. Alternatively: 2,3,4,5-Tetrahydrodipicolinate + NADP+ + H2O <=> (2S,4S)-4-Hydroxy-2,3,4,5-tetrahydrodipicolinate + NADPH + H+ (R04199, EC 1.17.1.8). Catalysed by 4-hydroxy-tetrahydrodipicolinate reductase: KG087_00460.
5) 2,3,4,5-Tetrahydrodipicolinate => N-Acetyl-L-2-amino-6-oxopimelate. 2,3,4,5-Tetrahydrodipicolinate + Acetyl-CoA + H2O <=> N-Acetyl-L-2-amino-6-oxopimelate + CoA (R04364, EC 2.3.1.89). Catalysed by tetrahydrodipicolinate N-acetyltransferase: dapD (KG087_00475).
6) N-Acetyl-L-2-amino-6-oxopimelate => N6-Acetyl-LL-2,6-diaminoheptanedioate. N6-Acetyl-LL-2,6-diaminoheptanedioate + 2-Oxoglutarate <=> N-Acetyl-L-2-amino-6-oxopimelate + L-Glutamate (R04467, EC 2.6.1.-). Catalysed by aminotransferase: KG087_04060, KG087_10110.
7) N6-Acetyl-LL-2,6-diaminoheptanedioate <=> LL-2,6-Diaminoheptanedioate. N6-Acetyl-LL-2,6-diaminoheptanedioate + H2O <=> Acetate + LL-2,6-Diaminoheptanedioate (R02733, EC 3.5.1.47). Catalysed by N-acetyldiaminopimelate deacetylase: KG087_00470.
8) LL-2,6-Diaminoheptanedioate <=> meso-2,6-Diaminoheptanedioate (R02735, EC 5.1.1.7). Catalysed by diaminopimelate epimerase: KG087_00490.
9) meso-2,6-Diaminoheptanedioate => L-Lysine. meso-2,6-Diaminoheptanedioate <=> L-Lysine + CO2 (R00451, EC 4.1.1.20). Catalysed by diaminopimelate decarboxylase: lysA (KG087_00480).

Further reactions:
- 2-Oxoadipate <=> L-2-Aminoadipate. L-2-Aminoadipate + 2-Oxoglutarate <=> 2-Oxoadipate + L-Glutamate (R01939, EC 2.6.1.39). Catalysed by 2-aminoadipate transaminase: KG087_13165.
- N-Succinyl-LL-2,6-diaminoheptanedioate => LL-2,6-Diaminoheptanedioate. N-Succinyl-LL-2,6-diaminoheptanedioate + H2O <=> Succinate + LL-2,6-Diaminoheptanedioate (R02734, EC 3.5.1.18). Catalysed by succinyl-diaminopimelate desuccinylase: KG087_05685, KG087_08570.
- meso-2,6-Diaminoheptanedioate => UDP-N-acetylmuramoyl-L-alanyl-gamma-D-glutamyl-meso-2,6-diaminopimelate. ATP + UDP-N-acetylmuramoyl-L-alanyl-D-glutamate + meso-2,6-Diaminoheptanedioate <=> ADP + Orthophosphate + UDP-N-acetylmuramoyl-L-alanyl-gamma-D-glutamyl-meso-2,6-diaminopimelate (R02788, EC 6.3.2.13). Catalysed by UDP-N-acetylmuramoyl-L-alanyl-D-glutamate--2,6-diaminopimelate ligase: KG087_01110.
- UDP-N-acetylmuramoyl-L-alanyl-gamma-D-glutamyl-meso-2,6-diaminopimelate => UDP-N-acetylmuramoyl-L-alanyl-D-glutamyl-6-carboxy-L-lysyl-D-alanyl-D-alanine. ATP + UDP-N-acetylmuramoyl-L-alanyl-gamma-D-glutamyl-meso-2,6-diaminopimelate + D-Alanyl-D-alanine <=> ADP + Orthophosphate + UDP-N-acetylmuramoyl-L-alanyl-D-glutamyl-6-carboxy-L-lysyl-D-alanyl-D-alanine (R04617, EC 6.3.2.10). Catalysed by UDP-N-acetylmuramoyl-tripeptide--D-alanyl-D-alanine ligase: KG087_12335.
- L-Homoserine <=> L-Aspartate 4-semialdehyde. L-Homoserine + NAD+ <=> L-Aspartate 4-semialdehyde + NADH + H+ (R01773, EC 1.1.1.3). Catalysed by homoserine dehydrogenase: KG087_10080.
- L-Homoserine <=> L-Aspartate 4-semialdehyde. L-Homoserine + NADP+ <=> L-Aspartate 4-semialdehyde + NADPH + H+ (R01775, EC 1.1.1.3). Catalysed by homoserine dehydrogenase: KG087_10080.

Modules complete in this genome:
- Lysine biosynthesis, acetyl-DAP pathway, aspartate => lysine (M00525)
